One subsystem of EMBL GEMs Thermoanaerobaculum aquaticum MP 01, a genome-scale metabolic model of Thermoanaerobaculum aquaticum MP 01: 54 reactions and 25 genes.
The model file names no subsystems; reactions are grouped by the subsystem or pathway that their identifiers have in BiGG, VMH, KEGG or MetaCyc, so a group may be only a fragment of its pathway.

reaction | equation | compartment | EC | gene rule | PMID
Acyl-CoA dehydrogenase (butanoyl-CoA) | Butanoyl-CoA + FAD ⇌ Crotonoyl-CoA + FADH2 | cytosol | 1.3.99.3 | WP_038048519.1 or WP_038049150.1 or WP_081800026.1 | -
3-hydroxyacyl-CoA dehydratase (3-hydroxybutanoyl-CoA) | (S)-3-Hydroxybutanoyl-CoA ⇌ Crotonoyl-CoA + H2O | cytosol | 4.2.1.55 | WP_038047573.1 or WP_038049026.1 or WP_081800039.1 | -
Acyl-CoA dehydrogenase (hexanoyl-CoA) | FAD + Hexanoyl-CoA (n-C6:0CoA) ⇌ FADH2 + Trans-Hex-2-enoyl-CoA | cytosol | 1.3.99.3 | WP_038048519.1 or WP_038049150.1 or WP_081800026.1 | -
3-hydroxyacyl-CoA dehydratase (3-hydroxyhexanoyl-CoA) | (S)-3-Hydroxyhexanoyl-CoA ⇌ H2O + Trans-Hex-2-enoyl-CoA | cytosol | 4.2.1.74 | WP_038047573.1 or WP_038049026.1 or WP_081800039.1 | -
Acyl-CoA dehydrogenase (octanoyl-CoA) | FAD + Octanoyl-CoA (n-C8:0CoA) ⇌ FADH2 + Trans-Oct-2-enoyl-CoA | cytosol | 1.3.99.3 | WP_038048519.1 or WP_038049150.1 or WP_081800026.1 | -
3-hydroxyacyl-CoA dehydratase (3-hydroxyoctanoyl-CoA) | (S)-3-Hydroxyoctanoyl-CoA ⇌ H2O + Trans-Oct-2-enoyl-CoA | cytosol | 4.2.1.74 | WP_038047573.1 or WP_038049026.1 or WP_081800039.1 | -
Acyl-CoA dehydrogenase (dodecanoyl-CoA) | Dodecanoyl-CoA (n-C12:0CoA) + FAD → Trans-Dodec-2-enoyl-CoA + FADH2 | cytosol | 1.3.99.3 | WP_038048519.1 or WP_038049150.1 or WP_081800026.1 | -
3-hydroxyacyl-CoA dehydratase (3-hydroxydodecanoyl-CoA) | (S)-3-Hydroxydodecanoyl-CoA ⇌ Trans-Dodec-2-enoyl-CoA + H2O | cytosol | 4.2.1.74 | WP_038047573.1 or WP_038049026.1 or WP_081800039.1 | -
Acyl-CoA dehydrogenase (tetradecanoyl-CoA) | FAD + Tetradecanoyl-CoA (n-C14:0CoA) ⇌ FADH2 + Trans-Tetradec-2-enoyl-CoA | cytosol | 1.3.99.3 | WP_038048519.1 or WP_038049150.1 or WP_081800026.1 | -
3-cis-2-trans-enoyl-CoA isomerase | Tetradecenoyl-CoA (n-C14:1CoA) ⇌ Trans-Tetradec-2-enoyl-CoA | cytosol | 5.3.3.8 | WP_038047573.1 or WP_038049026.1 or WP_053334675.1 or WP_081800039.1 | -
3-hydroxyacyl-CoA dehydratase (3-hydroxytetradecanoyl-CoA) | (S)-3-Hydroxytetradecanoyl-CoA ⇌ H2O + Trans-Tetradec-2-enoyl-CoA | cytosol | 4.2.1.74 | WP_038047573.1 or WP_038049026.1 or WP_081800039.1 | -
Acyl-CoA dehydrogenase (octadecanoyl-CoA) | FAD + Stearoyl-CoA (n-C18:0CoA) ⇌ FADH2 + Trans-Octadec-2-enoyl-CoA | cytosol | - | WP_038048519.1 or WP_038049150.1 or WP_081800026.1 | -
3-cis-2-trans-enoyl-CoA isomerase | Octadecenoyl-CoA (n-C18:1CoA) ⇌ Trans-Octadec-2-enoyl-CoA | cytosol | 5.3.3.8 | WP_038047573.1 or WP_038049026.1 or WP_053334675.1 or WP_081800039.1 | -
3-hydroxyacyl-CoA dehydratase (3-hydroxyoctadecanoyl-CoA) | (S)-3-Hydroxyoctadecanoyl-CoA ⇌ H2O + Trans-Octadec-2-enoyl-CoA | cytosol | 4.2.1.134 | WP_038047573.1 or WP_038049026.1 or WP_081800039.1 | -
3-cis-2-trans-enoyl-CoA isomerase | Hexadecenoyl-CoA (n-C16:1CoA) ⇌ Trans-Hexadec-2-enoyl-CoA | cytosol | 5.3.3.8 | WP_038047573.1 or WP_038049026.1 or WP_053334675.1 or WP_081800039.1 | -
Acyl-CoA dehydrogenase (hexadecanoyl-CoA) | FAD + Palmitoyl-CoA (n-C16:0CoA) ⇌ FADH2 + Trans-Hexadec-2-enoyl-CoA | cytosol | 1.3.99.3 | WP_038048519.1 or WP_038049150.1 or WP_081800026.1 | -
3-hydroxyacyl-CoA dehydratase (3-hydroxyhexadecanoyl-CoA) | (S)-3-Hydroxyhexadecanoyl-CoA ⇌ H2O + Trans-Hexadec-2-enoyl-CoA | cytosol | 4.2.1.74 | WP_038047573.1 or WP_038049026.1 or WP_081800039.1 | -
Acetyl-CoA C-acetyltransferase | 2 Acetyl-CoA ⇌ Acetoacetyl-CoA + CoA | cytosol | 2.3.1.9 | WP_038050091.1 or WP_053335170.1 | -
3-hydroxyacyl-CoA dehydrogenase (acetoacetyl-CoA) | Acetoacetyl-CoA + H+ + NADH ⇌ (S)-3-Hydroxybutanoyl-CoA + NAD+ | cytosol | 1.1.1.35 | WP_038050313.1 | -
3-hydroxyacyl-CoA dehydrogenase (acetoacetyl-CoA) | (S)-3-Hydroxybutanoyl-CoA + NAD+ → Acetoacetyl-CoA + H+ + NADH | cytosol | 1.1.1.35 | WP_053334675.1 | -
3-ketoacyl-CoA thiolase | Acetoacetyl-CoA + CoA → 2 Acetyl-CoA | cytosol | 2.3.1.9 | WP_038050091.1 | -
Acetyl-CoA C-acyltransferase (butanoyl-CoA) (r) | Acetyl-CoA + Butanoyl-CoA ⇌ 3-Oxohexanoyl-CoA + CoA | cytosol | 2.3.1.9 | WP_038047591.1 or WP_038050091.1 | -
3-hydroxyacyl-CoA dehydrogenase (3-oxohexanoyl-CoA) | 3-Oxohexanoyl-CoA + H+ + NADH ⇌ (S)-3-Hydroxyhexanoyl-CoA + NAD+ | cytosol | 1.1.1.35 | WP_038047590.1 or WP_038050313.1 | -
3-hydroxyacyl-CoA dehydrogenase (3-oxohexanoyl-CoA) | (S)-3-Hydroxyhexanoyl-CoA + NAD+ → 3-Oxohexanoyl-CoA + H+ + NADH | cytosol | 1.1.1.35 | WP_053334675.1 | -
Acetyl-CoA C-acyltransferase (hexanoyl-CoA) (r) | Acetyl-CoA + Hexanoyl-CoA (n-C6:0CoA) ⇌ 3-Oxooctanoyl-CoA + CoA | cytosol | 2.3.1.9 | WP_038047591.1 or WP_038050091.1 | -
3-hydroxyacyl-CoA dehydrogenase (3-oxooctanoyl-CoA) | 3-Oxooctanoyl-CoA + H+ + NADH ⇌ (S)-3-Hydroxyoctanoyl-CoA + NAD+ | cytosol | 1.1.1.35 | WP_038047590.1 or WP_038050313.1 | -
3-hydroxyacyl-CoA dehydrogenase (3-oxooctanoyl-CoA) | (S)-3-Hydroxyoctanoyl-CoA + NAD+ → 3-Oxooctanoyl-CoA + H+ + NADH | cytosol | 1.1.1.35 | WP_053334675.1 | -
Acetyl-CoA C-acyltransferase (octanoyl-CoA) (r) | Acetyl-CoA + Octanoyl-CoA (n-C8:0CoA) ⇌ 3-Oxodecanoyl-CoA + CoA | cytosol | 2.3.1.9 | WP_038047591.1 or WP_038050091.1 | -
3-hydroxyacyl-CoA dehydrogenase (3-oxodecanoyl-CoA) | 3-Oxodecanoyl-CoA + H+ + NADH ⇌ (S)-3-Hydroxydecanoyl-CoA + NAD+ | cytosol | 1.1.1.35 | WP_038047590.1 or WP_038050313.1 | -
3-hydroxyacyl-CoA dehydratase (3-hydroxydecanoyl-CoA) | (S)-3-Hydroxydecanoyl-CoA ⇌ Trans-Dec-2-enoyl-CoA + H2O | cytosol | 4.2.1.74 | WP_038047573.1 or WP_038049026.1 or WP_081800039.1 | -
Acyl-CoA dehydrogenase (decanoyl-CoA) | Decanoyl-CoA (n-C10:0CoA) + FAD ⇌ Trans-Dec-2-enoyl-CoA + FADH2 | cytosol | 1.3.99.3 | WP_038048519.1 or WP_038049150.1 or WP_081800026.1 | -
3-hydroxyacyl-CoA dehydrogenase (3-oxodecanoyl-CoA) | (S)-3-Hydroxydecanoyl-CoA + NAD+ → 3-Oxodecanoyl-CoA + H+ + NADH | cytosol | 1.1.1.35 | WP_053334675.1 | -
Acetyl-CoA C-acyltransferase (dodecanoyl-CoA) (r) | Acetyl-CoA + Dodecanoyl-CoA (n-C12:0CoA) ⇌ 3-Oxotetradecanoyl-CoA + CoA | cytosol | 2.3.1.9 | WP_038050091.1 | -
3-hydroxyacyl-CoA dehydrogenase (3-oxotetradecanoyl-CoA) | 3-Oxotetradecanoyl-CoA + H+ + NADH ⇌ (S)-3-Hydroxytetradecanoyl-CoA + NAD+ | cytosol | 1.1.1.35 | WP_038047590.1 or WP_038050313.1 | -
3-hydroxyacyl-CoA dehydrogenase (3-oxotetradecanoyl-CoA) | (S)-3-Hydroxytetradecanoyl-CoA + NAD+ → 3-Oxotetradecanoyl-CoA + H+ + NADH | cytosol | 1.1.1.35 | WP_053334675.1 | -
Acetyl-CoA C-acyltransferase (tetradecanoyl-CoA) (r) | Acetyl-CoA + Tetradecanoyl-CoA (n-C14:0CoA) ⇌ 3-Oxohexadecanoyl-CoA + CoA | cytosol | 2.3.1.9 | WP_038047591.1 or WP_038050091.1 | -
3-hydroxyacyl-CoA dehydrogenase (3-oxohexadecanoyl-CoA) | 3-Oxohexadecanoyl-CoA + H+ + NADH ⇌ (S)-3-Hydroxyhexadecanoyl-CoA + NAD+ | cytosol | 1.1.1.35 | WP_038047590.1 or WP_038050313.1 | -
3-hydroxyacyl-CoA dehydrogenase (3-oxohexadecanoyl-CoA) | (S)-3-Hydroxyhexadecanoyl-CoA + NAD+ → 3-Oxohexadecanoyl-CoA + H+ + NADH | cytosol | 1.1.1.35 | WP_053334675.1 | -
Acetyl-CoA acyltransferase (hexadecanoyl-CoA), (r) | 3-Oxooctadecanoyl-CoA + CoA ⇌ Acetyl-CoA + Palmitoyl-CoA (n-C16:0CoA) | cytosol | - | WP_038050091.1 | -
Acetyl-CoA carboxylase | Acetyl-CoA + ATP + Bicarbonate → ADP + H+ + Malonyl-CoA + Phosphate | cytosol | 6.4.1.2 | (WP_038048159.1 and WP_038048164.1) or (WP_038049935.1 and WP_038050367.1 and WP_038050368.1 and WP_053334989.1) | -
Malonyl-CoA-ACP transacylase | Acyl carrier protein + Malonyl-CoA ⇌ CoA + Malonyl-[acyl-carrier protein] | cytosol | 2.3.1.86 | WP_038050358.1 | -
Fatty acid biosynthesis (n-C14:1) | Acetoacetyl-ACP + 16 H+ + 5 Malonyl-[acyl-carrier protein] + 11 NADPH → 5 Acyl carrier protein + 5 CO2 + 6 H2O + 11 NADP+ + Cis-tetradec-7-enoyl-[acyl-carrier protein] (n-C14:1) | cytosol | - | - | -
Acetyl-CoA ACP transacylase | Acyl carrier protein + Acetyl-CoA ⇌ Acetyl-ACP + CoA | cytosol | 2.3.1.86 | WP_038046901.1 or WP_038049560.1 or WP_038049914.1 or WP_038050359.1 | -
Beta-ketoacyl-ACP synthase | Acetyl-ACP + H+ + Malonyl-[acyl-carrier protein] → Acyl carrier protein + Acetoacetyl-ACP + CO2 | cytosol | 2.3.1.86 | WP_038046901.1 or WP_038049560.1 or WP_038049914.1 or WP_038050359.1 | -
Beta-ketoacyl-ACP synthase (2) | Acetyl-CoA + H+ + Malonyl-[acyl-carrier protein] → Acetoacetyl-ACP + CO2 + CoA | cytosol | 2.3.1.180 | WP_038046901.1 or WP_038049560.1 or WP_038049914.1 or WP_038050359.1 | -
3-hydroxy-myristoyl-ACP synthesis | Dodecanoyl-ACP (n-C12:0ACP) + 2 H+ + Malonyl-[acyl-carrier protein] + NADPH → (R)-3-Hydroxytetradecanoyl-[acyl-carrier protein] + Acyl carrier protein + CO2 + NADP+ | cytosol | - | WP_038046901.1 and WP_038050357.1 | -
Malonyl-ACP decarboxylase | H+ + Malonyl-[acyl-carrier protein] → Acetyl-ACP + CO2 | cytosol | 4.1.1.87 | WP_038046901.1 or WP_038049560.1 or WP_038049914.1 or WP_038050359.1 | -
Acetyl-CoA C-acyltransferase (decanoyl-CoA) (r) | 3-Oxododecanoyl-CoA + CoA → Acetyl-CoA + Decanoyl-CoA (n-C10:0CoA) | cytosol | 2.3.1.9 | WP_038050091.1 | -
CDP-Diacylglycerol pyrophostatase (Ecoli) | H2O + 0.02 CDPdiacylglycerol (E coli) → CMP + 2 H+ + 0.02 Phosphatidate (E.coli) | cytosol | - | - | -
CDP-Diacylglycerol synthetase (Ecoli) | CTP + H+ + 0.02 Phosphatidate (E.coli) ⇌ Diphosphate + 0.02 CDPdiacylglycerol (E coli) | cytosol | - | WP_053335154.1 | -
3-hydroxyacyl-CoA dehydrogenase (3-oxododecanoyl-CoA) | 3-Oxododecanoyl-CoA + H+ + NADH ⇌ (S)-3-Hydroxydodecanoyl-CoA + NAD+ | cytosol | 1.1.1.35 | WP_038047590.1 or WP_038050313.1 | -
3-hydroxyacyl-CoA dehydrogenase (3-oxododecanoyl-CoA) | (S)-3-Hydroxydodecanoyl-CoA + NAD+ → 3-Oxododecanoyl-CoA + H+ + NADH | cytosol | 1.1.1.35 | WP_053334675.1 | -
3-hydroxyacyl-CoA dehydrogenase (3-oxooctadecanoyl-CoA), peroxisomal | 3-Oxooctadecanoyl-CoA + H+ + NADH ⇌ (S)-3-Hydroxyoctadecanoyl-CoA + NAD+ | cytosol | 1.1.1.35 | WP_038050313.1 | -
3-hydroxyacyl-CoA dehydrogenase (3-oxooctadecanoyl-CoA) | (S)-3-Hydroxyoctadecanoyl-CoA + NAD+ → 3-Oxooctadecanoyl-CoA + H+ + NADH | cytosol | 1.1.1.35 | WP_053334675.1 | -

Genes: WP_038050091.1, WP_053335170.1, WP_038047591.1, WP_038048159.1, WP_038048164.1, WP_038049935.1, WP_038050367.1, WP_038050368.1, WP_053334989.1, WP_038048519.1, WP_038049150.1, WP_081800026.1, WP_038046901.1, WP_038049560.1, WP_038049914.1, WP_038050359.1, WP_038047573.1, WP_038049026.1, WP_053334675.1, WP_081800039.1, WP_053335154.1, WP_038050313.1, WP_038047590.1, WP_038050357.1, WP_038050358.1

Subsystem: Membrane Lipid Metabolism